# Efferocytosis - Falsirhodobacter algicola
KEGG pathway fap04148
Organism: Falsirhodobacter algicola (Prokaryotes > Bacteria > Alphaproteobacteria > Falsirhodobacter)
Projected from a reference pathway through KEGG orthologs, so not all of it need apply to this organism.
Only part of this genome's gene assignments is listed here.
Class: Cellular Processes > Transport and catabolism

## Genes
  petA (GR316_09005): ubiquinol-cytochrome c reductase iron-sulfur subunit [K00411; EC 7.1.1.8]
  rocF (GR316_02370): arginase [K01476; EC 3.5.3.1]
  GR316_04595: type III PLP-dependent enzyme [K01581; EC 4.1.1.17]
